MapMan bin: Protein modification > lipidation
Species: Oryza sativa ssp. indica
Database: MapMan bin assignment (PLAZA 5.0)
Identifier: 18.3
Parent bin: Protein modification
Child terms with annotated genes: Protein modification > lipidation > N-terminal myristoylation (1); Protein modification > lipidation > Cys-linked prenylation (3); Protein modification > lipidation > Cys-linked S-acylation (3); Protein modification > lipidation > glycophosphatidylinositol (GPI) anchor addition (20)

Protein modification > lipidation > N-terminal myristoylation (1):
- OsR498G0101861900.01

Protein modification > lipidation > Cys-linked prenylation (3):
OsR498G0101958000.01, OsR498G0917794500.01, OsR498G0409544100.01

Protein modification > lipidation > Cys-linked S-acylation (3):
OsR498G0203106200.01 OsR498G0613051900.01 OsR498G1120331100.01

Protein modification > lipidation > glycophosphatidylinositol (GPI) anchor addition (20):
OsR498G0101774600.01, OsR498G0102414300.01, OsR498G1221664300.01, OsR498G0306764100.01, OsR498G0510334000.01, OsR498G0204183900.01, OsR498G1222034300.01, OsR498G1120143900.01, OsR498G0203230600.01, OsR498G0409495500.01, OsR498G0305165700.01, OsR498G0102667500.01, OsR498G1018251300.01, OsR498G0204565000.01, OsR498G0102542500.01, OsR498G0202834900.01, OsR498G0306640000.01, OsR498G0713968800.01, OsR498G0101400300.01, OsR498G1019226000.01
